Organism: Sphingobacterium gobiense. Proteins placed by automatic annotation (unreviewed entries).

Sub-pathway: 4-methyl-5-(2-phosphoethyl)-thiazole from 5-(2-hydroxyethyl)-4-methylthiazole
Step 1 of 1: hydroxyethylthiazole kinase (EC 2.7.1.50). Genes: thiM (C5749_03580, A0A2S9JVV8)
  5-(2-hydroxyethyl)-4-methylthiazole + ATP = 4-methyl-5-(2-phosphooxyethyl)-thiazole + ADP + H(+) [RHEA:24212]

Sub-pathway: thiamine phosphate from 4-amino-2-methyl-5-diphosphomethylpyrimidine and 4-methyl-5-(2-phosphoethyl)-thiazole
Step 1 of 1: thiamine phosphate synthase (EC 2.5.1.3). Genes: thiE (C5749_03575, A0A2S9JSU1)
  4-methyl-5-(2-phosphooxyethyl)-thiazole + 4-amino-2-methyl-5-(diphosphooxymethyl)pyrimidine + H(+) = thiamine phosphate + diphosphate [RHEA:22328]
  2-(2-carboxy-4-methylthiazol-5-yl)ethyl phosphate + 4-amino-2-methyl-5-(diphosphooxymethyl)pyrimidine + 2 H(+) = thiamine phosphate + CO2 + diphosphate [RHEA:47848]
  2-[(2R,5Z)-2-carboxy-4-methylthiazol-5(2H)-ylidene]ethyl phosphate + 4-amino-2-methyl-5-(diphosphooxymethyl)pyrimidine + 2 H(+) = thiamine phosphate + CO2 + diphosphate [RHEA:47844]
Step 1 of 1: thiamine phosphate synthase (EC 2.5.1.3). Genes: thiE (C5749_02290, A0A2S9JVU6)
  2-[(2R,5Z)-2-carboxy-4-methylthiazol-5(2H)-ylidene]ethyl phosphate + 4-amino-2-methyl-5-(diphosphooxymethyl)pyrimidine + 2 H(+) = thiamine phosphate + CO2 + diphosphate [RHEA:47844]
  2-(2-carboxy-4-methylthiazol-5-yl)ethyl phosphate + 4-amino-2-methyl-5-(diphosphooxymethyl)pyrimidine + 2 H(+) = thiamine phosphate + CO2 + diphosphate [RHEA:47848]
  4-methyl-5-(2-phosphooxyethyl)-thiazole + 4-amino-2-methyl-5-(diphosphooxymethyl)pyrimidine + H(+) = thiamine phosphate + diphosphate [RHEA:22328]

Sub-pathway: thiamine diphosphate from thiamine phosphate
Step 1 of 1: thiamine-phosphate kinase (EC 2.7.4.16). Genes: thiL (C5749_09675, A0A2S9JKX0)
  thiamine phosphate + ATP = thiamine diphosphate + ADP [RHEA:15913]

Not placed at a step:
Member: phosphomethylpyrimidine synthase (EC 4.1.99.17). Genes: thiC (C5749_02280, A0A2S9JS44)
  5-amino-1-(5-phospho-beta-D-ribosyl)imidazole + S-adenosyl-L-methionine = 4-amino-2-methyl-5-(phosphooxymethyl)pyrimidine + CO + 5'-deoxyadenosine + formate + L-methionine + 3 H(+) [RHEA:24840]
Member: thiazole synthase (EC 2.8.1.10). Genes: thiG (C5749_02295, A0A2S9JS49)
  [ThiS sulfur-carrier protein]-C-terminal-Gly-aminoethanethioate + 2-iminoacetate + 1-deoxy-D-xylulose 5-phosphate = [ThiS sulfur-carrier protein]-C-terminal Gly-Gly + 2-[(2R,5Z)-2-carboxy-4-methylthiazol-5(2H)-ylidene]ethyl phosphate + 2 H2O + H(+) [RHEA:26297]

Pathway: thiamine diphosphate biosynthesis (cofactor biosynthesis) in Sphingobacterium gobiense.
